Organism: Cohnella cholangitidis. Proteins placed by automatic annotation (unreviewed entries).

Sub-pathway: (4-hydroxyphenyl)pyruvate from prephenate (NAD(+) route)
Step 1 of 1: prephenate dehydrogenase (EC 1.3.1.12). Genes: FPL14_26910 (A0A7G5C5A8)
  prephenate + NAD(+) = 3-(4-hydroxyphenyl)pyruvate + CO2 + NADH [RHEA:13869]

Pathway: L-tyrosine biosynthesis (amino-acid biosynthesis) in Cohnella cholangitidis.
